D-Amino acid metabolism - Erysipelotrichaceae bacterium I46
KEGG pathway erb00470
Organism: Erysipelotrichaceae bacterium I46 (Prokaryotes > Bacteria > other Bacillota > unclassified Erysipelotrichaceae)
Genes are placed on KEGG's reference pathway by orthology. The organism may not use every step.
Class: Metabolism > Metabolism of other amino acids

[Reactions]
D-Ornithine <=> 5-Amino-2-oxopentanoic acid. D-Ornithine + 2-Oxo acid <=> 5-Amino-2-oxopentanoic acid + D-Amino acid (R02459, EC 2.6.1.21). Catalysed by D-alanine transaminase: A4V01_18200.
D-Arginine <=> 5-Guanidino-2-oxopentanoate. D-Arginine + 2-Oxo acid <=> 5-Guanidino-2-oxopentanoate + D-Amino acid (R02924, EC 2.6.1.21). Catalysed by D-alanine transaminase: A4V01_18200.
L-Alanine <=> D-Alanine (R00401, EC 5.1.1.1). Catalysed by alanine racemase: A4V01_18195.
D-Alanine <=> Pyruvate. D-Alanine + 2-Oxoglutarate <=> Pyruvate + D-Glutamate (R01148, EC 2.6.1.21). Catalysed by D-alanine transaminase: A4V01_18200.
D-Alanine => D-Alanyl-D-alanine. ATP + 2 D-Alanine <=> ADP + Orthophosphate + D-Alanyl-D-alanine (R01150, EC 6.3.2.4). Catalysed by D-alanine-D-alanine ligase: A4V01_07170.
D-Alanine <=> Pyruvate. D-Amino acid + Pyruvate <=> 2-Oxo acid + D-Alanine (R01344, EC 2.6.1.21). Catalysed by D-alanine transaminase: A4V01_18200.
D-Glutamate => UDP-N-acetylmuramoyl-L-alanyl-D-glutamate. ATP + UDP-N-acetylmuramoyl-L-alanine + D-Glutamate <=> ADP + Orthophosphate + UDP-N-acetylmuramoyl-L-alanyl-D-glutamate (R02783, EC 6.3.2.9). Catalysed by UDP-N-acetylmuramoylalanine--D-glutamate ligase: A4V01_16065.
L-Glutamate <=> D-Glutamate (R00260, EC 5.1.1.3). Catalysed by glutamate racemase: A4V01_18295.
D-Phenylalanine <=> Phenylpyruvate. D-Phenylalanine + 2-Oxoglutarate <=> Phenylpyruvate + D-Glutamate (R01582, EC 2.6.1.21). Catalysed by D-alanine transaminase: A4V01_18200.
L-Proline <=> D-Proline (R01255, EC 5.1.1.4). Catalysed by proline racemase: A4V01_11065.
LL-2,6-Diaminoheptanedioate <=> meso-2,6-Diaminoheptanedioate (R02735, EC 5.1.1.7). Catalysed by diaminopimelate epimerase: A4V01_03695.
meso-2,6-Diaminoheptanedioate => L-Lysine. meso-2,6-Diaminoheptanedioate <=> L-Lysine + CO2 (R00451, EC 4.1.1.20). Catalysed by diaminopimelate decarboxylase: A4V01_03705.
D-Lysine => 6-Amino-2-oxohexanoate. D-Lysine + 2-Oxo acid <=> 6-Amino-2-oxohexanoate + D-Amino acid (R02851, EC 2.6.1.21). Catalysed by D-alanine transaminase: A4V01_18200.
